G protein gated Potassium channels

Organism: Sus scrofa
Source: Reactome R-SSC-1296059; GO: potassium ion transmembrane transport (GO:0071805)

Inferred computationally, by protein orthology, from the curated human pathway; names of forms and residue numbers follow that pathway's proteins.

References, PMID: 20921230

Parent pathway: Inwardly rectifying K+ channels
Contains the pathways:
- Activation of G protein gated Potassium channels

Genes (sub-pathways included) (30): A0A5G2RH67, GABBR2, GNB1, GNB2, GNB3, GNB4, GNB5, GNG10, GNG11, GNG12, GNG13, GNG2, GNG3, GNG4, GNG5, GNG7, GNG8, GNGT1, KCNJ10, KCNJ12, KCNJ15, KCNJ16, KCNJ2, KCNJ3, KCNJ4, KCNJ5, KCNJ6, KCNJ9, LOC100621431, LOC110255211